Lanosterol biosynthesis in Marmota marmota marmota

Class: Terpene metabolism. Proteins placed by automatic annotation (unreviewed entries).

Sub-pathway: lanosterol from farnesyl diphosphate
Step 1 of 3: squalene synthase (EC 2.5.1.21). Genes: FDFT1 (A0A8C6ET20)
  2 (2E,6E)-farnesyl diphosphate + NADPH + H(+) = squalene + 2 diphosphate + NADP(+) [RHEA:32295]
  2 (2E,6E)-farnesyl diphosphate + NADH + H(+) = squalene + 2 diphosphate + NAD(+) [RHEA:32299]
  2 (2E,6E)-farnesyl diphosphate = presqualene diphosphate + diphosphate [RHEA:22672]
  presqualene diphosphate + NADPH + H(+) = squalene + diphosphate + NADP(+) [RHEA:22232]
  presqualene diphosphate + NADH + H(+) = squalene + diphosphate + NAD(+) [RHEA:22228]
Step 1 of 3: squalene synthase (EC 2.5.1.21). Genes: ENSMMMG00000007899.1 (A0A8C5Z500)
  2 (2E,6E)-farnesyl diphosphate + NADH + H(+) = squalene + 2 diphosphate + NAD(+) [RHEA:32299]
  2 (2E,6E)-farnesyl diphosphate + NADPH + H(+) = squalene + 2 diphosphate + NADP(+) [RHEA:32295]
  presqualene diphosphate + NADH + H(+) = squalene + diphosphate + NAD(+) [RHEA:22228]
  presqualene diphosphate + NADPH + H(+) = squalene + diphosphate + NADP(+) [RHEA:22232]
  2 (2E,6E)-farnesyl diphosphate = presqualene diphosphate + diphosphate [RHEA:22672]
Step 2 of 3: squalene monooxygenase (EC 1.14.14.17). Genes: SQLE (A0A8C5YPB7)
  squalene + reduced [NADPH--hemoprotein reductase] + O2 = (S)-2,3-epoxysqualene + oxidized [NADPH--hemoprotein reductase] + H2O + H(+) [RHEA:25282]
